Pathway: Vitamin digestion and absorption - Stomoxys calcitrans (stable fly)
KEGG pathway scac04977
Organism: Stomoxys calcitrans (stable fly) (Eukaryotes > Animals > Insects > Diptera)
The steps and any description are KEGG's general ones. This genome's genes are matched to them by orthology.
Only part of this genome's gene assignments is listed here.
Class: Organismal Systems > Digestive system

Vitamins are a diverse and chemically unrelated group of organic substances that share a common feature of being essential for normal health and well-being. They catalyze numerous biochemical reactions. Because humans and other mammals cannot synthesize these compounds (except for some synthesis of niacin), they must obtain them from exogenous sources via intestinal absorption. Vitamins are classified based on their solubility in water or fat. Most of the water-soluble vitamins are transported across the small intestinal membrane by carrier-mediated mechanisms, but vitamin B12, cobalamin, is transported by a receptor-mediated mechanism. Intestinal absorption of fat-soluble vitamins requires all of the processes needed for fat absorption. After digestion, these vitamins and the products of pancreatic hydrolysis of triglycerides (TG) are emulsified by bile salts to form mixed micelles which are taken up by intestinal enterocytes and incorporated into chylomicrons (CM). CM are then secreted into the lymphatic system, and finally moves into the plasma.

Genes
* MRP (106083694): multidrug resistance-associated protein 1 isoform X1 [K05665; EC 7.6.2.3]
* 106083713: thiamine transporter 1 [K14610]
* 106088294: thiamine transporter 1-like [K14610]
* 106093283: solute carrier family 23 member 1 [K14611]
* 106091050: proton-coupled folate transporter-like [K14613]
* 106080636: solute carrier family 52, riboflavin transporter, member 3-A isoform X1 [K14620]
* Amnionless (106089577): protein amnionless [K18259]
